# Styrene degradation - Spongiibacter sp. IMCC21906
KEGG pathway spoi00643
Organism: Spongiibacter sp. IMCC21906 (Prokaryotes > Bacteria > other Gammaproteobacteria > Spongiibacter)
Projected from a reference pathway through KEGG orthologs, so not all of it need apply to this organism.
Class: Metabolism > Xenobiotics biodegradation and metabolism

Reactions:
Acrylamide => Acrylic acid. Acrylic acid + Ammonia <=> Acrylamide + H2O (R05551, EC 3.5.1.4). Catalysed by amidase: IMCC21906_00112.
2-Hydroxy-6-oxoocta-2,4,7-trienoate => Acrylic acid + 2-Hydroxy-2,4-pentadienoate. 2-Hydroxy-6-oxoocta-2,4,7-trienoate + H2O <=> 2-Hydroxy-2,4-pentadienoate + Acrylic acid (R05362, EC 3.7.1.9). Catalysed by 2-hydroxymuconate-semialdehyde hydrolase: IMCC21906_00397, IMCC21906_02716.
2-Phenylacetamide => Phenylacetic acid. 2-Phenylacetamide + H2O <=> Phenylacetic acid + Ammonia (R02540, EC 3.5.1.4). Catalysed by amidase: IMCC21906_00112.
Phenylacetonitrile => Phenylacetic acid. Phenylacetonitrile + 2 H2O <=> Phenylacetic acid + Ammonia (R07855, EC 3.5.5.1). Catalysed by nitrilase: IMCC21906_01262.
